Organism: Mycolicibacterium smegmatis MC2 155, genome GCF_000015005.1 (Actinomycetota); 2 of 12 orthologous groups of one pathway present.

- RlmN, 23S rRNA A2503 and tRNA A37 adenine C2-methylase RlmN (COG0820; EC 2.1.1.192): MSMEG_RS12345 (WP_011728422.1, 372 aa)
- RluA, 23S rRNA- or tRNA-specific pseudouridine synthase RluA (COG0564; EC 5.4.99.28;EC 5.4.99.29): MSMEG_RS08460 (WP_011727861.1, 291 aa), MSMEG_RS15415 (WP_011728869.1, 309 aa)
Not found in this genome: RlmE (COG0293), RlmF (COG3129), RlmH (COG1576), RlmJ (COG2961), RlmK (COG1092), RlmL (COG0116), RlmM (COG2933), RlhA (COG0826), MrnC (COG1939), YhaM (COG3481)

Pathway or system: 23S rRNA modification.
